phaeogem Undaria pinnatifida: L-tyrosine biosynthesis III
Organism: Undaria pinnatifida
3 reactions and 2 genes.

1. Chorismate pyruvatemutase (CHORISMATEMUT-RXN)
   chorismate <=> prephenate  (cytosol)
   Genes: UNPIN0118CG0190

2. L-Aspartate:2-oxoglutarate aminotransferase (PREPHENATE-ASP-TRANSAMINE-RXN)
   L-arogenate + oxaloacetate <=> prephenate + L-aspartate  (cytosol)
   Genes: UNPIN0046CG0300

3. L-arogenate:2-oxoglutarate aminotransferase (PREPHENATE-TRANSAMINE-RXN)
   L-arogenate + 2-oxoglutarate <=> prephenate + L-glutamate  (cytosol)
   Genes: UNPIN0046CG0300

Genes: UNPIN0118CG0190, UNPIN0046CG0300